Pathway: O-Antigen nucleotide sugar biosynthesis - Marinitoga sp. 1137
KEGG pathway marn00541
Organism: Marinitoga sp. 1137 (Prokaryotes > Bacteria > Thermotogota > Marinitoga)
Genes are placed on KEGG's reference pathway by orthology. The organism may not use every step.
Class: Metabolism > Glycan biosynthesis and metabolism

The O-antigen is a repetitive glycan polymer with a repeat unit of two to six sugar residues, and comprises the outermost and immunogenic domain of the lipopolysaccharide (map00540). Most of the sugar residues are derived from nucleotide sugars and the genes for their biosynthesis seem to be well conserved among Gram-negative bacterial species. They include UDP-sugars synthesized from Glc-1P via UDP-Glc or from GlcNAc-1P via UDP-GlcNAc, GDP-sugars synthesized from Fru-6P via GDP-Man, and dTDP-sugars and CDP-sugars synthesized from Glc-1P via dTDP-Glc and CDP-Glc, respectively. CMP-sugars are also synthesized from UDP-GlcNAc. The O-antigen nucleotide sugar biosynthesis genes often form gene clusters with glycosyltransferase genes and other processing genes such as for translocation and polymerization.

dTDP-L-Rha biosynthesis, Glc-1P => dTDP-L-Rha (module M00793, complete in this genome):
Step 1: D-Glucose 1-phosphate => dTDP-glucose. dTTP + D-Glucose 1-phosphate <=> Diphosphate + dTDP-glucose (R02328, EC 2.7.7.24). Catalysed by glucose-1-phosphate thymidylyltransferase: LN42_06475, LN42_09975.
Step 2: dTDP-glucose => dTDP-4-oxo-6-deoxy-D-glucose. dTDP-glucose <=> dTDP-4-oxo-6-deoxy-D-glucose + H2O (R06513, EC 4.2.1.46). Catalysed by dTDP-glucose 4,6-dehydratase: LN42_06460.
Step 3: dTDP-4-oxo-6-deoxy-D-glucose <=> dTDP-4-dehydro-beta-L-rhamnose (R06514, EC 5.1.3.13). Catalysed by dTDP-4-dehydrorhamnose 3,5-epimerase: LN42_06470.
Step 4: dTDP-4-dehydro-beta-L-rhamnose => dTDP-L-rhamnose. dTDP-L-rhamnose + NADP+ <=> dTDP-4-dehydro-beta-L-rhamnose + NADPH + H+ (R02777, EC 1.1.1.133). Catalysed by dTDP-4-dehydrorhamnose reductase: LN42_06465.

UDP-ManNAc3NAcA biosynthesis, UDP-GlcNAc => UDP-ManNAc3NAcA (module M01035, partly present):
Step 1: UDP-N-acetyl-alpha-D-glucosamine => UDP-N-acetyl-2-amino-2-deoxy-D-glucuronate. UDP-N-acetyl-alpha-D-glucosamine + 2 NAD+ + H2O <=> UDP-N-acetyl-2-amino-2-deoxy-D-glucuronate + 2 NADH + 2 H+ (R00421, EC 1.1.1.136). Catalysed by UDP-N-acetyl-D-glucosamine dehydrogenase: LN42_07800.
Step 2: UDP-N-acetyl-2-amino-2-deoxy-D-glucuronate => UDP-2-acetamido-2-deoxy-alpha-D-ribo-hex-3-uluronate. UDP-N-acetyl-2-amino-2-deoxy-D-glucuronate + NAD+ <=> UDP-2-acetamido-2-deoxy-alpha-D-ribo-hex-3-uluronate + NADH + H+ (R10140, EC 1.1.1.335). Catalysed by UDP-N-acetyl-2-amino-2-deoxyglucuronate dehydrogenase: LN42_07805.
Step 3: UDP-2-acetamido-2-deoxy-alpha-D-ribo-hex-3-uluronate => UDP-2-acetamido-3-amino-2,3-dideoxy-alpha-D-glucuronate. Reaction R10141. No gene is listed for this step.
Step 4: UDP-2-acetamido-3-amino-2,3-dideoxy-alpha-D-glucuronate => UDP-2,3-diacetamido-2,3-dideoxy-alpha-D-glucuronate. Reaction R10100. No gene is listed for this step.
Step 5: UDP-2,3-diacetamido-2,3-dideoxy-alpha-D-glucuronate <=> UDP-2,3-diacetamido-2,3-dideoxy-alpha-D-mannuronate (R09600, EC 5.1.3.23). Catalysed by UDP-GlcNAc3NAcA epimerase: LN42_06735.

Further reactions:
* UDP-glucose => UDP-glucuronate. UDP-glucose + H2O + 2 NAD+ <=> UDP-glucuronate + 2 NADH + 2 H+ (R00286, EC 1.1.1.22). Catalysed by UDPglucose 6-dehydrogenase: LN42_06485, LN42_05690.
* GDP-4-dehydro-6-deoxy-D-mannose => GDP-4-amino-4,6-dideoxy-alpha-D-mannose. GDP-4-amino-4,6-dideoxy-alpha-D-mannose + 2-Oxoglutarate <=> GDP-4-dehydro-6-deoxy-D-mannose + L-Glutamate (R10460, EC 2.6.1.102). Catalysed by perosamine synthetase: LN42_06755.
* UDP-N-acetyl-alpha-D-glucosamine <=> UDP-N-acetyl-D-mannosamine (R00420, EC 5.1.3.14). Catalysed by UDP-N-acetylglucosamine 2-epimerase (non-hydrolysing): LN42_01225.
* D-Mannose 1-phosphate <=> GDP-mannose. GTP + D-Mannose 1-phosphate <=> Diphosphate + GDP-mannose (R00885, EC 2.7.7.13). Catalysed by mannose-1-phosphate guanylyltransferase: LN42_05760.
* N-Acetyl-alpha-D-glucosamine 1-phosphate => UDP-N-acetyl-alpha-D-glucosamine. UTP + N-Acetyl-alpha-D-glucosamine 1-phosphate <=> Diphosphate + UDP-N-acetyl-alpha-D-glucosamine (R00416, EC 2.7.7.23). Catalysed by bifunctional UDP-N-acetylglucosamine pyrophosphorylase / glucosamine-1-phosphate N-acetyltransferase: glmU (LN42_09425).

Other genes on the map:
* LN42_06785: UDP-galactose-4-epimerase [K01784; EC 5.1.3.2]
* LN42_06450: UDP-galactopyranose mutase [K01854; EC 5.4.99.9]

Compounds on the reference map, across all species:
UDP-glucose; UDP-N-acetyl-alpha-D-glucosamine; UDP-alpha-D-galactose; D-Fructose 6-phosphate; GDP-mannose; D-Glucose 1-phosphate; CMP-N-acetylneuraminate; UDP-glucuronate; UDP-N-acetyl-D-galactosamine; N-Acetylneuraminate; D-Mannose 6-phosphate; GDP-L-fucose; CDP-glucose; UDP-D-galacturonate; D-Mannose 1-phosphate; N-Acetyl-D-mannosamine; dTDP-4-dehydro-beta-L-rhamnose; dTDP-glucose; UDP-N-acetyl-D-mannosamine; CDP-4-dehydro-6-deoxy-D-glucose; GDP-4-dehydro-6-deoxy-D-mannose; CDP-abequose; UDP-L-iduronate; GDP-6-deoxy-D-talose; GDP-6-deoxy-D-mannose; dTDP-6-deoxy-beta-L-talose; dTDP-L-rhamnose; CDP-3,6-dideoxy-D-glucose; CDP-3,6-dideoxy-D-mannose; UDP-alpha-D-galactofuranose; dTDP-4-amino-4,6-dideoxy-D-glucose; CDP-4-dehydro-3,6-dideoxy-D-glucose; dTDP-4-amino-4,6-dideoxy-D-galactose; N-Acetyl-alpha-D-glucosamine 1-phosphate; UDP-N-acetyl-2-amino-2-deoxy-D-glucuronate; UDP-2-acetamido-4-dehydro-2,6-dideoxyglucose; UDP-2-acetamido-4-amino-2,4,6-trideoxy-alpha-D-glucose; dTDP-4-acetamido-4,6-dideoxy-D-glucose; UDP-N-acetyl-D-mannosaminouronate; dTDP-D-fucose; dTDP-4-oxo-6-deoxy-D-glucose; dTDP-3-oxo-6-deoxy-D-glucose; dTDP-3-amino-3,6-dideoxy-D-glucose; UDP-N-acetyl-D-galactosaminuronic acid; CDP-4-dehydro-3,6-dideoxy-D-glucose epimer; CDP-ascarylose; UDP-2,3-diacetamido-2,3-dideoxy-alpha-D-glucuronate; UDP-2,3-diacetamido-2,3-dideoxy-alpha-D-mannuronate; UDP-2-acetamido-2,6-dideoxy-beta-L-arabino-hexos-4-ulose; dTDP-3-amino-3,6-dideoxy-alpha-D-galactopyranose; dTDP-3-dehydro-6-deoxy-alpha-D-galactopyranose; UDP-4-amino-4,6-dideoxy-N-acetyl-beta-L-altrosamine; UDP-2,4-bis(acetamido)-2,4,6-trideoxy-beta-L-altropyranose; 2,4-Bis(acetamido)-2,4,6-trideoxy-beta-L-altropyranose; Pseudaminic acid; CMP-pseudaminic acid; dTDP-3-acetamido-3,6-dideoxy-alpha-D-galactopyranose; UDP-2-acetamido-3-amino-2,3-dideoxy-alpha-D-glucuronate; UDP-2-acetamido-2-deoxy-alpha-D-ribo-hex-3-uluronate; dTDP-4-acetamido-4,6-dideoxy-alpha-D-galactose; GDP-4-dehydro-3,6-dideoxy-alpha-D-mannose; GDP-beta-L-colitose; GDP-4-amino-4,6-dideoxy-alpha-D-mannose; GDP-4-acetamido-4,6-dideoxy-alpha-D-mannose; dTDP-alpha-D-fucofuranose; UDP-2-acetamido-2,6-dideoxy-beta-L-talose; UDP-2-acetamido-2,6-dideoxy-beta-L-lyxo-4-hexulose; UDP-N-acetyl-beta-L-fucosamine; UDP-2-acetamido-2-deoxy-alpha-D-galacturonamide; UDP-2,3-dideoxy-2-acetamido-3-acetamidino-alpha-D-mannuronic acid; UDP-2-acetamido-4-(D-alanylamino)-2,4,6-trideoxy-alpha-D-glucopyranose; UDP-2-acetamido-4-(D-alanylamino)-2,4,6-trideoxy-alpha-D-mannopyranose; 2-Acetamido-4-(D-alanylamino)-2,4,6-trideoxy-D-mannopyranose; 5-N-Acetyl-7-N-(D-alanyl)-legionaminic acid; CMP-5-N-acetyl-7-N-(D-alanyl)-legionaminic acid; UDP-2,4-diacetamido-2,4,6-trideoxy-beta-L-idose; UDP-2,4-diacetamido-2,4,6-trideoxy-beta-L-gulose; 2,4-Diacetamido-2,4,6-trideoxy-beta-L-gulose; 5,7-Diacetamido-3,5,7,9-tetradeoxy-L-glycero-D-galacto-non-2-ulosonic acid; CMP-5,7-diacetamido-3,5,7,9-tetradeoxy-L-glycero-D-galacto-non-2-ulosonic acid; dTDP-3-acetamido-3,6-dideoxy-alpha-D-glucose; UDP-2-acetamido-2,6-dideoxy-beta-L-mannose; UDP-2-acetamido-2,6-dideoxy-beta-L-glucose; UDP-2-acetamido-2,6-dideoxy-alpha-D-galactose; UDP-2-acetamido-2,6-dideoxy-alpha-D-glucose; UDP-2,6-dideoxy-2-acetamidino-beta-L-galactose; UDP-4-amino-4,6-dideoxy-N-acetyl-beta-L-idosamine; GDP-N-formyl-alpha-D-perosamine; UDP-2-acetamido-4-amino-2,4,6-trideoxy-D-galactose; UDP-2-acetamido-2-deoxy-L-altruronic acid

Modules complete in this genome:
* dTDP-L-Rha biosynthesis, Glc-1P => dTDP-L-Rha (M00793)

Related pathways:
* Amino sugar and nucleotide sugar metabolism
